Non-homologous end-joining - Rathayibacter rathayi
KEGG pathway rry03450
Organism: Rathayibacter rathayi (Prokaryotes > Bacteria > Actinomycetota > Rathayibacter)
The steps and any description are KEGG's general ones. This genome's genes are matched to them by orthology.
Class: Genetic Information Processing > Replication and repair

Genes
- C1O28_09585: hypothetical protein [K10979]
- C1O28_12365: hypothetical protein [K01971; EC 6.5.1.1]
